Glyoxylate and dicarboxylate metabolism - Exiguobacterium mexicanum
KEGG pathway emex00630
Organism: Exiguobacterium mexicanum (Prokaryotes > Bacteria > Bacilli > Exiguobacterium)
Projected from a reference pathway through KEGG orthologs, so not all of it need apply to this organism.
Only part of this genome's gene assignments is listed here.
Class: Metabolism > Carbohydrate metabolism

Glyoxylate cycle (module M00012, complete in this genome):
1. Acetyl-CoA + Oxaloacetate <=> Citrate. Citrate + CoA <=> Acetyl-CoA + H2O + Oxaloacetate (R00351, EC 2.3.3.5). Catalysed by 2-methylcitrate synthase: citZ (ACNOIU_05410).
2. Citrate <=> cis-Aconitate. Citrate <=> cis-Aconitate + H2O (R01325, EC 4.2.1.3). Catalysed by aconitate hydratase A / 2-methylisocitrate dehydratase: acnA (ACNOIU_06775).
3. cis-Aconitate <=> Isocitrate. Isocitrate <=> cis-Aconitate + H2O (R01900, EC 4.2.1.3). Catalysed by aconitate hydratase A / 2-methylisocitrate dehydratase: acnA.
4. Isocitrate => Glyoxylate. Isocitrate <=> Succinate + Glyoxylate (R00479, EC 4.1.3.1). Catalysed by isocitrate/methylisocitrate lyase: aceA (ACNOIU_14595).
5. Acetyl-CoA + Glyoxylate => (S)-Malate. Reaction R00472 or R00473 then R10612.
6. (S)-Malate <=> Oxaloacetate. (S)-Malate + NAD+ <=> Oxaloacetate + NADH + H+ (R00342, EC 1.1.1.37). Catalysed by malate dehydrogenase: mdh (ACNOIU_05420).

Further reactions:
Glycine => L-Serine. 5,10-Methylenetetrahydrofolate + Glycine + H2O <=> Tetrahydrofolate + L-Serine (R00945, EC 2.1.2.1). Catalysed by glycine hydroxymethyltransferase: glyA (ACNOIU_02285).
Glycine => Ammonia. Glycine + Tetrahydrofolate + NAD+ <=> 5,10-Methylenetetrahydrofolate + Ammonia + CO2 + NADH + H+ (R01221, EC 1.4.1.27). Catalysed by glycine cleavage system P protein (glycine dehydrogenase) subunit 1: gcvPA (ACNOIU_06080); dihydrolipoyl dehydrogenase: lpdA (ACNOIU_06215), lpdA (ACNOIU_07525), lpdA (ACNOIU_10060); glycine cleavage system T protein (aminomethyltransferase): gcvT (ACNOIU_06075); glycine cleavage system H protein: gcvH (ACNOIU_04705).
Acetate => Acetyl-CoA. ATP + Acetate + CoA <=> AMP + Diphosphate + Acetyl-CoA (R00235, EC 6.2.1.1). Catalysed by acetyl-CoA synthetase: acsA (ACNOIU_05265).

Modules complete in this genome:
Glyoxylate cycle (M00012)
